Organism: Lutimonas YSD2104, genome GCF_030503675.1 (Bacteroidota); 11 of 12 orthologous groups of one pathway present.

- ArgA, N-acetylglutamate synthase (COG1246; EC 2.3.1.1): QZH61_RS01460 (WP_302044543.1, 159 aa)
- ArgB, N-acetylglutamate kinase (COG0548; EC 2.7.2.8): QZH61_RS13115 (WP_302043774.1, 259 aa)
- ArgC, N-acetyl-gamma-glutamylphosphate reductase (COG0002; EC 1.2.1.38): QZH61_RS13145 (WP_302043779.1, 325 aa)
- ArgD, Acetylornithine aminotransferase (COG0160; EC 2.6.1.11): QZH61_RS12240 (WP_224931532.1, 424 aa), QZH61_RS13535 (WP_302043854.1, 1011 aa)
- ArgD, Acetylornithine aminotransferase (COG4992; EC 2.6.1.11;EC 2.6.1.17): QZH61_RS09250 (WP_302043046.1, 430 aa), QZH61_RS09680 (WP_302043129.1, 394 aa), QZH61_RS13135 (WP_302043777.1, 383 aa)
- ArgE, Acetylornithine deacetylase (COG0624; EC 3.5.1.16): QZH61_RS01280 (WP_302044513.1, 392 aa), QZH61_RS07530 (WP_302045684.1, 468 aa), QZH61_RS11710 (WP_302043513.1, 488 aa), QZH61_RS12230 (WP_302043606.1, 408 aa), QZH61_RS13110 (WP_302043773.1, 352 aa), QZH61_RS13505 (WP_302043848.1, 466 aa)
- CarA, Carbamoylphosphate synthase small subunit (COG0505; EC 6.3.5.5): QZH61_RS04155 (WP_302045039.1, 367 aa)
- CarB, Carbamoylphosphate synthase large subunit (COG0458; EC 6.3.5.5): QZH61_RS06655 (WP_302045517.1, 949 aa)
- ArgF, Ornithine carbamoyltransferase (COG0078; EC 2.1.3.3): QZH61_RS13120 (WP_302043775.1, 317 aa)
- ArgG, Argininosuccinate synthase (COG0137; EC 6.3.4.5): QZH61_RS13150 (WP_302043780.1, 393 aa)
- ArgH, Argininosuccinate lyase (COG0165; EC 4.3.2.1): QZH61_RS13105 (WP_302043772.1, 430 aa)
Not found in this genome: ArgJ (COG1364)

Pathway or system: Arginine biosynthesis.
